A KEGG organism pathway
Organism: Bordetella trematum (Prokaryotes > Bacteria > Betaproteobacteria > Bordetella)
Genes are placed on KEGG's reference pathway by orthology. The organism may not use every step.
Only part of this genome's gene assignments is listed here.

## Genes
- dnaL (SAMEA390648702516): DNA ligase [K01972; EC 6.5.1.2]
- dnaB (SAMEA390648703728): replicative DNA helicase [K02314; EC 5.6.2.3]
- dnaG (SAMEA390648704016): DNA primase [K02316; EC 2.7.7.101]
- polA (SAMEA390648704076): DNA polymerase I [K02335; EC 2.7.7.7]
- dnaE (SAMEA390648703785): DNA polymerase III subunit alpha [K02337; EC 2.7.7.7]
- dnaN (SAMEA390648701194): DNA polymerase III subunit beta [K02338; EC 2.7.7.7]
- holC (SAMEA390648702581): DNA polymerase III subunit chi [K02339; EC 2.7.7.7]
- holA (SAMEA390648704200): DNA polymerase III subunit delta [K02340; EC 2.7.7.7]
- holB (SAMEA390648703388): DNA polymerase III subunit delta' [K02341; EC 2.7.7.7]
- polC_1 (SAMEA390648700008): exonuclease [K02342; EC 2.7.7.7]
- polC_2 (SAMEA390648700318): DNA polymerase III polC-type [K02342; EC 2.7.7.7]
- dnaQ (SAMEA390648700612): DNA polymerase III subunit epsilon [K02342; EC 2.7.7.7]
- dnaX_1 (SAMEA390648702242): DNA polymerase III subunits gamma and tau [K02343; EC 2.7.7.7]
- ssbB (SAMEA390648703915): Single-stranded DNA-binding protein ssbB [K03111]
- rnhA (SAMEA390648700615): ribonuclease H [K03469; EC 3.1.26.4]
- rnhB (SAMEA390648703404): ribonuclease HII [K03470; EC 3.1.26.4]

The pathway described above: DNA replication - Bordetella trematum
KEGG pathway btrm03030
Class: Genetic Information Processing > Replication and repair

A complex network of interacting proteins and enzymes is required for DNA replication. Generally, DNA replication follows a multistep enzymatic pathway. At the DNA replication fork, a DNA helicase (DnaB or MCM complex) precedes the DNA synthetic machinery and unwinds the duplex parental DNA in cooperation with the SSB or RPA. On the leading strand, replication occurs continuously in a 5 to 3 direction, whereas on the lagging strand, DNA replication occurs discontinuously by synthesis and joining of short Okazaki fragments. In prokaryotes, the leading strand replication apparatus consists of a DNA polymerase (pol III core), a sliding clamp (beta), and a clamp loader (gamma delta complex). The DNA primase (DnaG) is needed to form RNA primers. Normally, during replication of the lagging-strand DNA template, an RNA primer is removed either by an RNase H or by the 5 to 3 exonuclease activity of DNA pol I, and the DNA ligase joins the Okazaki fragments. In eukaryotes, three DNA polymerases (alpha, delta, and epsilon) have been identified. DNA primase forms a permanent complex with DNA polymerase alpha. PCNA and RFC function as a clamp and a clamp loader. FEN 1 and RNase H1 remove the RNA from the Okazaki fragments and DNA ligase I joins the DNA.
